# Pyrimidine metabolism - Bdellovibrio reynosensis
KEGG pathway brey00240
Organism: Bdellovibrio reynosensis (Prokaryotes > Bacteria > Bdellovibrionota > Bdellovibrio)
Projected from a reference pathway through KEGG orthologs, so not all of it need apply to this organism.
Class: Metabolism > Nucleotide metabolism

## Pyrimidine deoxyribonucleotide biosynthesis, UDP => dTTP (module M00938, complete in this genome)
Step 1: UDP => dUDP. dUDP + Thioredoxin disulfide + H2O <=> Thioredoxin + UDP (R02018, EC 1.17.4.1). Catalysed by ribonucleoside-diphosphate reductase alpha chain: MNR06_03530, MNR06_06965; ribonucleoside-diphosphate reductase beta chain: MNR06_03535.
Step 2: dUDP <=> dUTP. ATP + dUDP <=> ADP + dUTP (R02331, EC 2.7.4.6). Catalysed by nucleoside-diphosphate kinase: ndk (MNR06_12300).
Step 3: dUTP => dUMP. dUTP + H2O <=> dUMP + Diphosphate (R02100, EC 3.6.1.23). Catalysed by dUTP diphosphatase: dut (MNR06_05250).
Step 4: dUMP => dTMP. dUMP + 5,10-Methylenetetrahydrofolate <=> Dihydrofolate + dTMP (R02101, EC 2.1.1.45). Catalysed by thymidylate synthase: MNR06_15065.
Step 5: dTMP => dTDP. ATP + dTMP <=> ADP + dTDP (R02094, EC 2.7.4.9). Catalysed by dTMP kinase: tmk (MNR06_07535).
Step 6: dTDP <=> dTTP. ATP + dTDP <=> ADP + dTTP (R02093, EC 2.7.4.6). Catalysed by nucleoside-diphosphate kinase: ndk.

## Pyrimidine ribonucleotide biosynthesis, UMP => UDP/UTP,CDP/CTP (module M00052, complete in this genome)
Step 1: UMP <=> UDP. ATP + UMP <=> ADP + UDP (R00158, EC 2.7.4.22). Catalysed by uridylate kinase: pyrH (MNR06_12495).
Step 2: UDP <=> UTP. ATP + UDP <=> ADP + UTP (R00156, EC 2.7.4.6). Catalysed by nucleoside-diphosphate kinase: ndk.
Step 3: UTP => CTP. ATP + UTP + Ammonia <=> ADP + Orthophosphate + CTP (R00571, EC 6.3.4.2). Catalysed by CTP synthase: MNR06_08450. Alternatively: ATP + UTP + L-Glutamine + H2O <=> ADP + Orthophosphate + CTP + L-Glutamate (R00573, EC 6.3.4.2). Catalysed by CTP synthase: MNR06_08450.
Step 4: CTP <=> CDP. ATP + CDP <=> ADP + CTP (R00570, EC 2.7.4.6). Catalysed by nucleoside-diphosphate kinase: ndk.

## Deoxyribonucleotide biosynthesis, ADP/GDP/CDP/UDP => dATP/dGTP/dCTP/dUTP (module M00053, complete in this genome)
Step 1: ADP => dADP. dADP + Thioredoxin disulfide + H2O <=> Thioredoxin + ADP (R02017, EC 1.17.4.1). Catalysed by ribonucleoside-diphosphate reductase alpha chain: MNR06_03530, MNR06_06965; ribonucleoside-diphosphate reductase beta chain: MNR06_03535.
Step 2: dADP => dATP. ATP + dADP <=> ADP + dATP (R01137, EC 2.7.4.6). Catalysed by nucleoside-diphosphate kinase: ndk.
Step 3: New starting compound: GDP => dGDP. dGDP + Thioredoxin disulfide + H2O <=> GDP + Thioredoxin (R02019, EC 1.17.4.1). Catalysed by ribonucleoside-diphosphate reductase alpha chain: MNR06_03530, MNR06_06965; ribonucleoside-diphosphate reductase beta chain: MNR06_03535.
Step 4: dGDP => dGTP. ATP + dGDP <=> ADP + dGTP (R01857, EC 2.7.4.6). Catalysed by nucleoside-diphosphate kinase: ndk.
Step 5: New starting compound: CDP => dCDP. dCDP + Thioredoxin disulfide + H2O <=> Thioredoxin + CDP (R02024, EC 1.17.4.1). Catalysed by ribonucleoside-diphosphate reductase alpha chain: MNR06_03530, MNR06_06965; ribonucleoside-diphosphate reductase beta chain: MNR06_03535.
Step 6: dCDP <=> dCTP. ATP + dCDP <=> ADP + dCTP (R02326, EC 2.7.4.6). Catalysed by nucleoside-diphosphate kinase: ndk.
Step 7: New starting compound: UDP => dUDP. Reaction R02018 (MNR06_03530, MNR06_06965, MNR06_03535), as in step 1 of module M00938.
Step 8: dUDP <=> dUTP. Reaction R02331 (ndk), as in step 2 of module M00938.

## De novo pyrimidine biosynthesis, glutamine (+ PRPP) => UMP (module M00051, partly present)
Step 1: L-Glutamine => Carbamoyl phosphate. 2 ATP + L-Glutamine + HCO3- + H2O <=> 2 ADP + Orthophosphate + L-Glutamate + Carbamoyl phosphate (R00575, EC 6.3.5.5). Catalysed by carbamoyl-phosphate synthase large subunit: carB (MNR06_08255); carbamoyl-phosphate synthase small subunit: carA (MNR06_08265).
Step 2: Carbamoyl phosphate => N-Carbamoyl-L-aspartate. Carbamoyl phosphate + L-Aspartate <=> Orthophosphate + N-Carbamoyl-L-aspartate (R01397, EC 2.1.3.2). Catalysed by aspartate carbamoyltransferase catalytic subunit: MNR06_08270.
Step 3: N-Carbamoyl-L-aspartate <=> (S)-Dihydroorotate. (S)-Dihydroorotate + H2O <=> N-Carbamoyl-L-aspartate (R01993, EC 3.5.2.3). Catalysed by dihydroorotase: MNR06_00750.
Step 4: (S)-Dihydroorotate <=> Orotate. (S)-Dihydroorotate + Quinone <=> Orotate + Hydroquinone (R01868, EC 1.3.5.2). Catalysed by dihydroorotate dehydrogenase: MNR06_08760.
Step 5: Orotate + 5-Phospho-alpha-D-ribose 1-diphosphate <=> Orotidine 5'-phosphate. Orotidine 5'-phosphate + Diphosphate <=> Orotate + 5-Phospho-alpha-D-ribose 1-diphosphate (R01870, EC 2.4.2.10). Catalysed by orotate phosphoribosyltransferase: pyrE (MNR06_07775).
Step 6: Orotidine 5'-phosphate => UMP. Orotidine 5'-phosphate <=> UMP + CO2 (R00965, EC 4.1.1.23). Catalysed by orotidine-5'-phosphate decarboxylase: pyrF (MNR06_15960).

## Further reactions
* 3-Oxopropanoate => 3-Hydroxypropanoate. 3-Hydroxypropanoate + NADP+ <=> 3-Oxopropanoate + NADPH + H+ (R09289, EC 1.1.1.-). Catalysed by 3-hydroxy acid dehydrogenase / malonic semialdehyde reductase: MNR06_06475.
* Uracil => UMP. UMP + Diphosphate <=> Uracil + 5-Phospho-alpha-D-ribose 1-diphosphate (R00966, EC 2.4.2.9). Catalysed by uracil phosphoribosyltransferase: upp (MNR06_09515), MNR06_15090.
* Uridine => UMP. ATP + Uridine <=> ADP + UMP (R00964, EC 2.7.1.48). Catalysed by uridine kinase: udk (MNR06_09520).
* Uridine => UMP. UTP + Uridine <=> UDP + UMP (R00967). Catalysed by uridine kinase: udk.
* Uridine => UMP. GTP + Uridine <=> GDP + UMP (R00968, EC 2.7.1.48). Catalysed by uridine kinase: udk.
* Uridine => UMP. ITP + Uridine <=> IDP + UMP (R00970). Catalysed by uridine kinase: udk.
* Uridine <=> Uracil. Uridine + Orthophosphate <=> Uracil + alpha-D-Ribose 1-phosphate (R01876, EC 2.4.2.2). Catalysed by pyrimidine-nucleoside phosphorylase: MNR06_12170.
* Uridine => UMP. dGTP + Uridine <=> dGDP + UMP (R01880). Catalysed by uridine kinase: udk.
* Uridine => UMP. dTTP + Uridine <=> dTDP + UMP (R02097). Catalysed by uridine kinase: udk.
* Uridine => UMP. dCTP + Uridine <=> dCDP + UMP (R02327). Catalysed by uridine kinase: udk.
* Uridine => UMP. dUTP + Uridine <=> dUDP + UMP (R02332). Catalysed by uridine kinase: udk.
* dUMP => dUDP. ATP + dUMP <=> ADP + dUDP (R02098, EC 2.7.4.9). Catalysed by dTMP kinase: tmk.
* dUMP => Deoxyuridine. dUMP + H2O <=> Deoxyuridine + Orthophosphate (R02102, EC 3.1.3.89). Catalysed by 5'-nucleotidase: MNR06_00395.
* Deoxyuridine => dUMP. ATP + Deoxyuridine <=> ADP + dUMP (R02099, EC 2.7.1.21). Catalysed by thymidine kinase: MNR06_14180.
* Deoxyuridine <=> Uracil. Deoxyuridine + Orthophosphate <=> Uracil + 2-Deoxy-D-ribose 1-phosphate (R02484, EC 2.4.2.2). Catalysed by pyrimidine-nucleoside phosphorylase: MNR06_12170.
* dTMP => Thymidine. dTMP + H2O <=> Thymidine + Orthophosphate (R01569, EC 3.1.3.89). Catalysed by 5'-nucleotidase: MNR06_00395.
* Thymidine => dTMP. ATP + Thymidine <=> ADP + dTMP (R01567, EC 2.7.1.21). Catalysed by thymidine kinase: MNR06_14180.
* Thymidine <=> Thymine + 2-Deoxy-D-ribose 1-phosphate. Thymidine + Orthophosphate <=> Thymine + 2-Deoxy-D-ribose 1-phosphate (R01570, EC 2.4.2.2). Catalysed by pyrimidine-nucleoside phosphorylase: MNR06_12170.
* dTTP => dTMP. dTTP + H2O <=> dTMP + Diphosphate (R11323, EC 3.6.1.9, 3.6.1.-). Catalysed by nucleoside triphosphate diphosphatase: mazG (MNR06_05585); nucleoside triphosphate pyrophosphatase: MNR06_09775.
* UTP => UMP. UTP + H2O <=> UMP + Diphosphate (R00662, EC 3.6.1.9, 3.6.1.-). Catalysed by nucleoside triphosphate diphosphatase: mazG; nucleoside triphosphate pyrophosphatase: MNR06_09775.
* UTP => dUTP. UTP + Formate <=> dUTP + CO2 + H2O (R11635, EC 1.1.98.6). Catalysed by ribonucleoside-triphosphate reductase (formate): nrdD (MNR06_01000).
* CTP => CMP. CTP + H2O <=> CMP + Diphosphate (R00515, EC 3.6.1.65, 3.6.1.9, 3.6.1.-). Catalysed by nucleoside triphosphate diphosphatase: mazG; nucleoside triphosphate pyrophosphatase: MNR06_09775; (d)CTP diphosphatase: MNR06_02445.
* Cytosine <=> Cytidine. Cytidine + Orthophosphate <=> Cytosine + alpha-D-Ribose 1-phosphate (R02296, EC 2.4.2.2). Catalysed by pyrimidine-nucleoside phosphorylase: MNR06_12170.
* Cytidine => CMP. ATP + Cytidine <=> ADP + CMP (R00513, EC 2.7.1.48). Catalysed by uridine kinase: udk.
* Cytidine => CMP. UTP + Cytidine <=> UDP + CMP (R00516). Catalysed by uridine kinase: udk.
* CMP <=> CDP. ATP + CMP <=> ADP + CDP (R00512, EC 2.7.4.25). Catalysed by CMP/dCMP kinase: cmk (MNR06_07430).
* dCTP => dCMP. dCTP + H2O <=> dCMP + Diphosphate (R01668, EC 3.6.1.65). Catalysed by (d)CTP diphosphatase: MNR06_02445.
* dCMP => Deoxycytidine. dCMP + H2O <=> Deoxycytidine + Orthophosphate (R01664, EC 3.1.3.89). Catalysed by 5'-nucleotidase: MNR06_00395.
* dCMP <=> dCDP. ATP + dCMP <=> ADP + dCDP (R01665, EC 2.7.4.25). Catalysed by CMP/dCMP kinase: cmk.
* 2'-Deoxy-5-hydroxymethylcytidine-5'-diphosphate => 2'-Deoxy-5-hydroxymethylcytidine-5'-triphosphate. 2'-Deoxy-5-hydroxymethylcytidine-5'-diphosphate + ATP <=> 2'-Deoxy-5-hydroxymethylcytidine-5'-triphosphate + ADP (R00139, EC 2.7.4.6). Catalysed by nucleoside-diphosphate kinase: ndk.
* Deoxycytidine => Deoxyuridine. Deoxycytidine + H2O <=> Deoxyuridine + Ammonia (R02485, EC 3.5.4.5). Catalysed by cytidine deaminase: MNR06_01715.
* dCTP => dUTP. dCTP + H2O <=> dUTP + Ammonia (R02325, EC 3.5.4.13). Catalysed by dCTP deaminase: dcd (MNR06_01830).
* Cytidine => CMP. GTP + Cytidine <=> GDP + CMP (R00517, EC 2.7.1.48). Catalysed by uridine kinase: udk.
* Cytidine => CMP. dATP + Cytidine <=> dADP + CMP (R01548). Catalysed by uridine kinase: udk.
* Cytidine => Uridine. Cytidine + H2O <=> Uridine + Ammonia (R01878, EC 3.5.4.5). Catalysed by cytidine deaminase: MNR06_01715.
* Cytidine => CMP. dGTP + Cytidine <=> dGDP + CMP (R02091). Catalysed by uridine kinase: udk.
* Cytidine => CMP. dCTP + Cytidine <=> dCDP + CMP (R02371). Catalysed by uridine kinase: udk.
* Cytidine => CMP. dUTP + Cytidine <=> dUDP + CMP (R02372). Catalysed by uridine kinase: udk.
* CTP => dCTP. CTP + Formate <=> dCTP + CO2 + H2O (R11636, EC 1.1.98.6). Catalysed by ribonucleoside-triphosphate reductase (formate): nrdD.

## Compounds on the reference map, across all species
UDP; DNA; RNA; CMP; CTP; L-Glutamine; UTP; Urea; beta-Alanine; UMP; Uracil; CDP; 5-Phospho-alpha-D-ribose 1-diphosphate; Carbamoyl phosphate; Thymine; Thymidine; 3-Oxopropanoate; dCMP; Orotate; Uridine; (S)-Dihydroorotate; dTDP; dTMP; dUMP; Cytosine; Malonate; 5,6-Dihydrouracil; N-Carbamoyl-L-aspartate; dCTP; dTTP; dUTP; Cytidine; Deoxyuridine; 2-Deoxy-D-ribose 1-phosphate; dCDP; Barbiturate; Deoxycytidine; 3',5'-Cyclic CMP; 3-Hydroxypropanoate; Orotidine 5'-phosphate; Pseudouridine 5'-phosphate; (R)-3-Amino-2-methylpropanoate; dUDP; 3'-UMP; Carbamate; Pseudouridine; Methylmalonate; 2',3'-Cyclic CMP; 2',3'-Cyclic UMP; 5-Methylcytosine; 3-Ureidopropionate; 5-Hydroxymethyldeoxycytidylate; 5-Methylbarbiturate; 3'-CMP; P1,P4-Bis(5'-uridyl) tetraphosphate; 2'-Deoxy-5-hydroxymethylcytidine-5'-diphosphate; 2'-Deoxy-5-hydroxymethylcytidine-5'-triphosphate; 3-Oxo-3-ureidopropanoate; (Z)-3-Ureidoacrylate peracid; (Z)-3-Peroxyaminoacrylate; Aminoacrylate; Ureidoacrylate; 3-Oxo-3-ureidoisobutyrate; (R)-5,6-Dihydrothymine; (R)-3-Ureidoisobutyrate; 3',5'-Cyclic UMP

## Modules complete in this genome
* Pyrimidine ribonucleotide biosynthesis, UMP => UDP/UTP,CDP/CTP (M00052)
* Deoxyribonucleotide biosynthesis, ADP/GDP/CDP/UDP => dATP/dGTP/dCTP/dUTP (M00053)
* Pyrimidine deoxyribonucleotide biosynthesis, UDP => dTTP (M00938)

## Related pathways
* Pentose phosphate pathway; Arginine biosynthesis; Alanine, aspartate and glutamate metabolism; Valine, leucine and isoleucine degradation; beta-Alanine metabolism
